Ubiquinone biosynthesis in Dechloromonas denitrificans

Class: Cofactor biosynthesis. Proteins placed by automatic annotation (unreviewed entries).

Member: chorismate lyase (EC 4.1.3.40). Genes: ubiC (AT959_13915, A0A133XHK4)
  chorismate = 4-hydroxybenzoate + pyruvate [RHEA:16505]
Member: 4-hydroxybenzoate polyprenyltransferase (EC 2.5.1.39). Genes: ubiA (AT959_02310, A0A133XNN2)
  all-trans-octaprenyl diphosphate + 4-hydroxybenzoate = 4-hydroxy-3-(all-trans-octaprenyl)benzoate + diphosphate [RHEA:27782]
Member: 2-methoxy-6-polyprenyl-1,4-benzoquinol methylase (EC 2.1.1.201); demethylmenaquinone methyltransferase (EC 2.1.1.163). Genes: ubiE (AT959_17280, A0A133XFH5)
  a 2-methoxy-6-(all-trans-polyprenyl)benzene-1,4-diol + S-adenosyl-L-methionine = a 5-methoxy-2-methyl-3-(all-trans-polyprenyl)benzene-1,4-diol + S-adenosyl-L-homocysteine + H(+) [RHEA:28286]
  a 2-demethylmenaquinol + S-adenosyl-L-methionine = a menaquinol + S-adenosyl-L-homocysteine + H(+) [RHEA:42640]
Member: 4-hydroxy-3-polyprenylbenzoate decarboxylase (EC 4.1.1.98). Genes: ubiD (AT959_02315, A0A133XNT5)
  a 4-hydroxy-3-(all-trans-polyprenyl)benzoate + H(+) = a 2-(all-trans-polyprenyl)phenol + CO2 [RHEA:41680]
Member: 3-demethylubiquinol 3-O-methyltransferase (EC 2.1.1.64); 2-polyprenyl-6-hydroxyphenol methylase (EC 2.1.1.222). Genes: ubiG (AT959_18860, A0A133XD81)
  a 3-demethylubiquinol + S-adenosyl-L-methionine = a ubiquinol + S-adenosyl-L-homocysteine + H(+) [RHEA:44380]
  a 3-(all-trans-polyprenyl)benzene-1,2-diol + S-adenosyl-L-methionine = a 2-methoxy-6-(all-trans-polyprenyl)phenol + S-adenosyl-L-homocysteine + H(+) [RHEA:31411]
Member: 3-demethoxyubiquinol 3-hydroxylase (EC 1.14.99.60). Genes: coq7 (AT959_05025, A0A133XLA4)
  a 5-methoxy-2-methyl-3-(all-trans-polyprenyl)benzene-1,4-diol + AH2 + O2 = a 3-demethylubiquinol + A + H2O [RHEA:50908]
Other members. Genes: ubiB (AT959_19545, A0A133XDK2), AT959_15390 (A0A133XEJ9), ubiK (AT959_11100, A0A133XG62), ubiV (AT959_07425, A0A133XKK6), ubiT (AT959_07420, A0A133XKL1), ubiU (AT959_07430, A0A133XKN0), AT959_05985 (A0A133XLS3)
